Organism: Uria aalge. Proteins placed by automatic annotation (unreviewed entries).

Sub-pathway: betaine aldehyde from choline (cytochrome c reductase route)
Step 1 of 1: choline dehydrogenase (EC 1.1.99.1). Genes: Chdh (URIAAL_R13530, A0A7L3TMZ2)
  choline + A = betaine aldehyde + AH2 [RHEA:17433]

Pathway: betaine biosynthesis via choline pathway (amine and polyamine biosynthesis) in Uria aalge.
